Phospholipid metabolism in Desulfonauticus submarinus

Class: Lipid metabolism. Proteins placed by automatic annotation (unreviewed entries).

Member: acyl phosphate:glycerol-3-phosphate acyltransferase (EC 2.3.1.275). Genes: plsY (SAMN04488516_1203, A0A1H0GL86)
  an acyl phosphate + sn-glycerol 3-phosphate = a 1-acyl-sn-glycero-3-phosphate + phosphate [RHEA:34075]
Member: phosphate acyltransferase (EC 2.3.1.274). Genes: plsX (SAMN04488516_11227, A0A1H0FFY8)
  a fatty acyl-[ACP] + phosphate = an acyl phosphate + holo-[ACP] [RHEA:42292]
